Organism: Mus musculus (translated from human by orthology)

Regulation collected from pathway and interaction resources:
1. Grb2 (Growth factor receptor-bound protein 2) activates [this gene product] [BioGRID, DOMINO, HINT, HPRD, InnateDB, IntAct, KEGG-MEDICUS, LMPID, Lit-BM-17, NetPath, SIGNOR, SPIKE, Wang; PMID 7629138, 17474147, 14679214, 21706016, 33961781, 9199344, 10940929, 20936779, 21988832, 19380743, 10359574, 14764585, 19531499, 21779497, 17145710]
2. Egfr (Epidermal growth factor receptor) activates [this gene product] [HINT, HPRD, Lit-BM-17, NetPath, PhosphoPoint, SPIKE, Wang; PMID 24658140, 25402006, 10675333, 18271526, 19531499, 23956138, 24797263]
3. Cbl (E3 ubiquitin-protein ligase CBL) acts on [this gene product] [ACSN, NetPath; PMID 10514377, 17635922, 19531499]
4. Cblb (E3 ubiquitin-protein ligase CBL-B) acts on [this gene product] [ACSN, NetPath; PMID 10514377, 17635922, 19531499]
5. Shc1 (SHC-transforming protein 1) activates [this gene product] [Cui2007, HPRD, KEGG-MEDICUS, NetPath, SPIKE, Wang; PMID 10675333, 19531499, 9199344]
6. Abl1 (Tyrosine-protein kinase ABL1) acts on [this gene product] [DOMINO, HPRD, PhosphoPoint, SPIKE; PMID 17474147, 14679214]
7. Signalling regulators without a cited paper, each activates [this gene product]: Fgfr1, Fgfr2, Fgfr3, Fgfr4, Insrr, Pdgfra, Pdgfrb [Wang]; Gab1, Gab2, Ptpn11, Shc2, Shc3, Shc4 [KEGG-MEDICUS]
8. Ar (Androgen receptor) regulates transcription of [this gene product] [HTRIdb; PMID 20610535]
9. Foxp3 (Forkhead box protein P3) regulates transcription of [this gene product] [HTRIdb; PMID 20554955]
10. Binding partners, no direction known: Cd2ap [HPRD, SPIKE; PMID 14679214, 17145710]; Crk [DOMINO, HINT, IntAct, Lit-BM-17, SPIKE; PMID 17474147, 33961781, 19380743]; Crkl [HPRD, NetPath, SPIKE, Wang; PMID 8943292]; Egf [ACSN, NetPath; PMID 17673906, 19531499]; Fyn [DOMINO, SPIKE; PMID 17474147]; Nck1 [DOMINO, HINT, IntAct, SPIKE; PMID 17474147, 33961781]; Pacsin3 [HPRD, SPIKE; PMID 14679214, 17145710]; Pik3r1 [DOMINO, NetPath, SPIKE; PMID 17474147, 19531499]; Plcg1 [DOMINO, HINT, HPRD, InnateDB, IntAct, Lit-BM-17, NetPath, SPIKE, Wang; PMID 17474147, 10940929]; Snx18 [HPRD, SPIKE; PMID 14679214, 17145710]; Snx9 [HPRD, SPIKE; PMID 14679214, 17145710]; Src [DOMINO, SPIKE; PMID 17474147]

Target: Sos2
Identifier: A0A0A0MQ87